Alternate Carbon Metabolism in Sphingomonas rubra CGMCC 1 9113
Subsystem of EMBL GEMs Sphingomonas rubra CGMCC 1 9113, a genome-scale metabolic model of Sphingomonas rubra CGMCC 1 9113. It holds 72 reactions and 51 genes.
The model file names no subsystems; reactions are grouped by the subsystem or pathway that their identifiers have in BiGG, VMH, KEGG or MetaCyc, so a group may be only a fragment of its pathway.

1. 5-dehydro-D-gluconate reductase (5DGLCNR), EC 1.1.1.69
   5-Dehydro-D-gluconate + H+ + Nicotinamide adenine dinucleotide phosphate - reduced ⇌ D-Gluconate + Nicotinamide adenine dinucleotide phosphate  (cytosol)
   Genes: WP_093330647.1 or WP_093334040.1

2. Gluconokinase (GNK), EC 2.7.1.12
   ATP + D-Gluconate → 6-Phospho-D-gluconate + ADP + H+  (cytosol)
   Genes: WP_093331908.1

3. Acetate-CoA ligase (ADP-forming) (ACCOAL), EC 6.2.1.13
   ATP + Coenzyme A + Propionate (n-C3:0) → ADP + Phosphate + Propanoyl-CoA  (cytosol)
   Genes: WP_093329881.1

4. N-acetylmuramate 6-phosphate hydrolase (ACM6PH), EC 4.2.1.126
   N-acetylmuramate 6-phosphate + H2O → N-Acetyl-D-glucosamine 6-phosphate + D-Lactate  (cytosol)

5. N-acetylglucosamine-6-phosphate deacetylase (AGDC), EC 3.5.1.25
   N-Acetyl-D-glucosamine 6-phosphate + H2O → Acetate + D-Glucosamine 6-phosphate  (cytosol)
   Genes: WP_093331525.1

6. Alcohol dehydrogenase (glycerol) (ALCD19), EC 1.1.1.72
   D-Glyceraldehyde + H+ + Nicotinamide adenine dinucleotide - reduced ⇌ Glycerol + Nicotinamide adenine dinucleotide  (cytosol)
   Genes: WP_093331396.1

7. Glycerol kinase (GLYK), EC 2.7.1.30
   ATP + Glycerol → ADP + Glycerol 3-phosphate + H+  (cytosol)
   Genes: WP_093332473.1

8. Glycerol-3-phosphate dehydrogenase (NADP) (G3PD2), EC 1.1.1.94
   Glycerol 3-phosphate + Nicotinamide adenine dinucleotide phosphate ⇌ Dihydroxyacetone phosphate + H+ + Nicotinamide adenine dinucleotide phosphate - reduced  (cytosol)
   Genes: WP_093331624.1

9. Alcohol dehydrogenase (butanol) (ALCD4), EC 1.1.1, 1.1.1.-
   Nicotinamide adenine dinucleotide + Butanol ⇌ Butanal + H+ + Nicotinamide adenine dinucleotide - reduced  (cytosol)

10. Aldehyde dehydrogenase (acetaldehyde, NAD) (ALDD2x), EC 1.2.1.5
   Acetaldehyde + H2O + Nicotinamide adenine dinucleotide → Acetate + 2 H+ + Nicotinamide adenine dinucleotide - reduced  (cytosol)
   Genes: WP_093332291.1

11. Altronate hydrolase (ALTRH), EC 4.2.1.7
   D-Altronate → 2-Dehydro-3-deoxy-D-gluconate + H2O  (cytosol)
   Genes: WP_093333443.1

12. 2-dehydro-3-deoxygluconokinase (DDGLK), EC 2.7.1.45
   2-Dehydro-3-deoxy-D-gluconate + ATP → 2-Dehydro-3-deoxy-D-gluconate 6-phosphate + ADP + H+  (cytosol)
   Genes: WP_093333446.1

13. L-fucose isomerase (ARABDI), EC 5.3.1.3
   D Arabinose ⇌ D-Ribulose  (cytosol)
   Genes: WP_093334140.1

14. L-arabinose isomerase (ARAI), EC 5.3.1.4
   L-Arabinose ⇌ L-Ribulose  (cytosol)

15. L-ribulokinase (L-ribulose) (RBK_L1), EC 2.7.1.16
   ATP + L-Ribulose → ADP + H+ + L-Ribulose 5-phosphate  (cytosol)

16. L-ribulose-phosphate 4-epimerase (RBP4E), EC 5.1.3.4
   L-Ribulose 5-phosphate ⇌ D-Xylulose 5-phosphate  (cytosol)
   Genes: WP_093329796.1

17. 3,5-cyclic-nucleotide phosphodiesterase (CDGUNPD)
   H2O + Cyclic diguanosine monophosphate → H+ + 5-Phosphoguanylyl(3->5)guanosine  (cytosol)
   Genes: WP_093331192.1 or WP_093332537.1 or WP_093333410.1 or WP_093333475.1 or WP_093334083.1

18. Formyl-CoA Transferase (FORCT), EC 2.8.3.16
   Formyl-CoA + Oxalate ⇌ Formate + Oxalyl-CoA  (cytosol)
   Genes: WP_093329874.1

19. Galactonate dehydratase (GALCTND), EC 4.2.1.6
   D-Galactonate → 2-Dehydro-3-deoxy-D-galactonate + H2O  (cytosol)
   Genes: WP_093333547.1

20. 2-dehydro-3-deoxygalactonokinase (DDGALK), EC 2.7.1.58
   2-Dehydro-3-deoxy-D-galactonate + ATP → 2-Dehydro-3-deoxy-D-galactonate 6-phosphate + ADP + H+  (cytosol)
   Genes: WP_093332290.1

21. 2-dehydro-3-deoxy-6-phosphogalactonate aldolase (DDPGALA), EC 4.1.2.55
   2-Dehydro-3-deoxy-D-galactonate 6-phosphate ⇌ Glyceraldehyde 3-phosphate + Pyruvate  (cytosol)
   Genes: WP_093333547.1

22. Glucuronate isomerase (D-glucuronate) (GUI1), EC 5.3.1.12
   D-Glucuronate ⇌ D-Fructuronate  (cytosol)
   Genes: WP_093333445.1

23. Mannonate oxidoreductase (MANAO), EC 1.1.1.57
   D-Mannonate + Nicotinamide adenine dinucleotide ⇌ D-Fructuronate + H+ + Nicotinamide adenine dinucleotide - reduced  (cytosol)
   Genes: WP_093333625.1

24. Glucuronate isomerase (D-galacturonate) (GUI2), EC 5.3.1.12
   D-Galacturonate ⇌ D-Tagaturonate  (cytosol)
   Genes: WP_093333445.1

25. Tagaturonate reductase (TAGURr), EC 1.1.1.58
   D-Altronate + Nicotinamide adenine dinucleotide ⇌ H+ + Nicotinamide adenine dinucleotide - reduced + D-Tagaturonate  (cytosol)

26. Hexokinase (D-fructose:ATP) (HEX7), EC 2.7.1.4
   ATP + D-Fructose → ADP + D-Fructose 6-phosphate + H+  (cytosol)
   Genes: WP_093331788.1

27. Mannose-6-phosphate isomerase (MAN6PI), EC 5.3.1.8
   D-Mannose 6-phosphate ⇌ D-Fructose 6-phosphate  (cytosol)
   Genes: WP_093329846.1 or WP_093332969.1

28. Hydroxypyruvate isomerase (HPYRI), EC 5.3.1.22
   Hydroxypyruvate ⇌ 2-Hydroxy-3-oxopropanoate  (cytosol)

29. Tartronate semialdehyde reductase (TRSARr), EC 1.1.1.60
   2-Hydroxy-3-oxopropanoate + H+ + Nicotinamide adenine dinucleotide - reduced ⇌ (R)-Glycerate + Nicotinamide adenine dinucleotide  (cytosol)

30. Hydroxypyruvate reductase (NADH) (HPYRRx), EC 1.1.1.81
   H+ + Hydroxypyruvate + Nicotinamide adenine dinucleotide - reduced → (R)-Glycerate + Nicotinamide adenine dinucleotide  (cytosol)
   Genes: WP_093330108.1 or WP_093334230.1

31. Ketoinositol reductase (INOSR)
   Myo-Inositol + Nicotinamide adenine dinucleotide phosphate ⇌ H+ + Nicotinamide adenine dinucleotide phosphate - reduced + 2-Inosose  (cytosol)
   Genes: WP_093330305.1

32. B-galactosidase (LACZ), EC 3.2.1.23
   H2O + Lactose → D-Galactose + D-Glucose  (cytosol)
   Genes: WP_093331652.1 or WP_093332374.1

33. Galactokinase (GALKr), EC 2.7.1.6
   ATP + D-Galactose ⇌ ADP + Alpha-D-Galactose 1-phosphate + H+  (cytosol)

34. UDPglucose--hexose-1-phosphate uridylyltransferase (UGLT), EC 2.7.7.12
   Alpha-D-Galactose 1-phosphate + UDPglucose ⇌ D-Glucose 1-phosphate + UDPgalactose  (cytosol)

35. Phosphoglucomutase (PGMT), EC 5.4.2.5
   D-Glucose 1-phosphate ⇌ D-Glucose 6-phosphate  (cytosol)
   Genes: WP_093331998.1 or WP_093332827.1 or WP_093333698.1

36. Alpha,alpha-trehalose-phosphate synthase (UDP-forming) (TRE6PS), EC 2.4.1.15
   D-Glucose 6-phosphate + UDPglucose → H+ + Alpha,alpha'-Trehalose 6-phosphate + UDP  (cytosol)
   Genes: WP_093330821.1

37. Trehalose-phosphatase (TRE6PP), EC 3.1.3.12
   H2O + Alpha,alpha'-Trehalose 6-phosphate → Phosphate + Trehalose  (cytosol)
   Genes: WP_093330302.1 or WP_093330821.1

38. Maltose trehalose isomerase (MTI), EC 5.4.99.16
   Trehalose ⇌ Maltose  (cytosol)
   Genes: WP_093332401.1

39. Amylomaltase (maltotriose) (AMALT1), EC 2.4.1.25
   Maltose + Maltotriose → D-Glucose + Maltotetraose  (cytosol)
   Genes: WP_093332020.1

40. Amylomaltase (maltotetraose) (AMALT2), EC 2.4.1.25
   Maltose + Maltotetraose → D-Glucose + Maltopentaose  (cytosol)
   Genes: WP_093332020.1

41. Amylomaltase (maltopentaose) (AMALT3), EC 2.4.1.25
   Maltose + Maltopentaose → D-Glucose + Maltohexaose  (cytosol)
   Genes: WP_093332020.1

42. Amylomaltase (maltohexaose) (AMALT4), EC 2.4.1.25
   Maltose + Maltohexaose → D-Glucose + Maltoheptaose  (cytosol)
   Genes: WP_093332020.1

43. Maltooligosyltrehalose synthase (maltoheptaose) (MOTS4)
   Maltoheptaose → Maltopentaosyltrehalose  (cytosol)

44. Maltooligosyltrehalose trehalohydrolase (maltopentaosyltrehalose) (MOTH4)
   H2O + Maltopentaosyltrehalose → Maltopentaose + Trehalose  (cytosol)
   Genes: WP_093332017.1

45. Maltooligosyltrehalose synthase (maltopentaose) (MOTS2)
   Maltopentaose → Maltotriosyltrehalose  (cytosol)

46. Maltooligosyltrehalose trehalohydrolase (maltotriosyltrehalose) (MOTH2)
   H2O + Maltotriosyltrehalose → Maltotriose + Trehalose  (cytosol)
   Genes: WP_093332017.1

47. Alpha,alpha-trehalase (TREH), EC 3.2.1.28
   H2O + Trehalose → 2 D-Glucose  (cytosol)
   Genes: WP_093333028.1

48. Maltooligosyltrehalose synthase (maltohexaose) (MOTS3)
   Maltohexaose → Maltotetraosyltrehalose  (cytosol)

49. Maltooligosyltrehalose trehalohydrolase (maltotetraosyltrehalose) (MOTH3)
   H2O + Maltotetraosyltrehalose → Maltotetraose + Trehalose  (cytosol)
   Genes: WP_093332017.1

50. Maltooligosyltrehalose synthase (maltotetraose) (MOTS1)
   Maltotetraose → Maltosyltrehalose  (cytosol)

51. Maltooligosyltrehalose trehalohydrolase (maltosyltrehalose) (MOTH1)
   H2O + Maltosyltrehalose → Maltose + Trehalose  (cytosol)
   Genes: WP_093332017.1

52. UDPglucose 4-epimerase (UDPG4E), EC 5.1.3.2
   UDPglucose ⇌ UDPgalactose  (cytosol)
   Genes: WP_093329930.1 or WP_093333158.1 or WP_093333728.1 or WP_093333729.1

53. B-galactosidase (LACZpp), EC 3.2.1.23
   H2O + Lactose → D-Galactose + D-Glucose  (periplasm)
   Genes: WP_093331652.1 or WP_093332319.1

54. Lactaldehyde dehydrogenase (LCADi), EC 1.2.1.22
   H2O + L-Lactaldehyde + Nicotinamide adenine dinucleotide → 2 H+ + L-Lactate + Nicotinamide adenine dinucleotide - reduced  (cytosol)
   Genes: WP_093331396.1

55. Lacaldehyde reductase (S-propane-1,2-diol forming) (LCARS), EC 1.1.1.77
   H+ + L-Lactaldehyde + Nicotinamide adenine dinucleotide - reduced ⇌ (S)-Propane-1,2-diol + Nicotinamide adenine dinucleotide  (cytosol)

56. Malate decarboxylating oxidoreductase (decarboxylating) (MALDDH), EC 1.1.1.83
   D-Malate + Nicotinamide adenine dinucleotide → CO2 + Nicotinamide adenine dinucleotide - reduced + Pyruvate  (cytosol)

57. 2-methylcitrate dehydratase (MCITD), EC 4.2.1.79
   2-Methylcitrate → Cis-2-Methylaconitate + H2O  (cytosol)

58. 2-methylisocitrate dehydratase (MICITDr), EC 4.2.1.99
   Cis-2-Methylaconitate + H2O ⇌ Methylisocitrate  (cytosol)
   Genes: WP_093333255.1

59. Methylmalonyl-CoA decarboxylase (MMCD), EC 4.1.1.9
   H+ + (S)-Methylmalonyl-CoA → CO2 + Propanoyl-CoA  (cytosol)

60. D-mannonate hydrolyase (MNNH), EC 4.2.1.8
   D-Mannonate → 2-Dehydro-3-deoxy-D-gluconate + H2O  (cytosol)

61. Ring 1,2-phenylacetyl-CoA epoxidase (NADPH) (PACCOAE)
   H+ + Nicotinamide adenine dinucleotide phosphate - reduced + O2 + Phenylacetyl-CoA → H2O + Nicotinamide adenine dinucleotide phosphate + Ring 1,2-epoxyphenylacetyl-CoA  (cytosol)

62. Ring 1,2-epoxyphenylacetyl-CoA isomerase (oxepin-CoA forming) (REPHACCOAI)
   Ring 1,2-epoxyphenylacetyl-CoA ⇌ 2-oxepin-2(3H)-ylideneacetyl-CoA  (cytosol)
   Genes: WP_093330313.1

63. Oxepin-CoA hydrolase/ 3-oxo-5,6-dehydrosuberyl-CoA semialdehyde dehydrogenase (NADP+) (OXCOAHDH)
   2-oxepin-2(3H)-ylideneacetyl-CoA + 2 H2O + Nicotinamide adenine dinucleotide phosphate → 3-oxo-5,6-dehydrosuberyl-CoA + 2 H+ + Nicotinamide adenine dinucleotide phosphate - reduced  (cytosol)
   Genes: WP_093334268.1

64. 3-oxo-5,6-dehydrosuberyl-CoA thiolase (OXDHCOAT), EC 2.3.1.223
   3-oxo-5,6-dehydrosuberyl-CoA + Coenzyme A → 2,3-dehydroadipyl-CoA + Acetyl-CoA  (cytosol)

65. 2,3-dehydroadipyl-CoA hydratase (DHACOAH), EC 4.2.1.17
   2,3-dehydroadipyl-CoA + H2O ⇌ (3S)-3-Hydroxyadipyl-CoA  (cytosol)

66. 3-hydroxyadipyl-CoA dehydrogenase (NAD+) (HADPCOADH3), EC 1.1.1.35
   (3S)-3-Hydroxyadipyl-CoA + Nicotinamide adenine dinucleotide ⇌ H+ + Nicotinamide adenine dinucleotide - reduced + 3-Oxoadipyl-CoA  (cytosol)
   Genes: WP_093333784.1

67. Phosphomannomutase (PMANM), EC 5.4.2.8
   D-Mannose 1-phosphate ⇌ D-Mannose 6-phosphate  (cytosol)
   Genes: WP_093331998.1 or WP_093333276.1

68. Phosphopentomutase (PPM), EC 5.4.2, 5.4.2.2, 5.4.2.7
   Alpha-D-Ribose 1-phosphate ⇌ Alpha-D-Ribose 5-phosphate  (cytosol)
   Genes: WP_093331998.1 or WP_093333027.1

69. Alpha,alpha-trehalase (periplasm) (TREHpp), EC 3.2.1.28
   H2O + Trehalose → 2 D-Glucose  (periplasm)
   Genes: WP_093333028.1

70. 4-methyl-2-oxopentaoate dehydrogenase (ferredoxin) (VOR1b)
   4-Methyl-2-oxopentanoate + Coenzyme A + Ferredoxin (oxidized form 4:2) ⇌ CO2 + H+ + Isovaleryl-CoA + Ferredoxin (reduced form 4:2)  (cytosol)

71. 3-methyl-2-oxobutanoate dehydrogenase (ferredoxin) (VOR2b)
   3-Methyl-2-oxobutanoate + Coenzyme A + Ferredoxin (oxidized form 4:2) ⇌ CO2 + H+ + Isobutyryl-CoA + Ferredoxin (reduced form 4:2)  (cytosol)

72. 3-methyl-2-oxopentanoate dehydrogenase (ferredoxin) (VOR3b)
   (S)-3-Methyl-2-oxopentanoate + Coenzyme A + Ferredoxin (oxidized form 4:2) ⇌ CO2 + H+ + 2-Methylbutanoyl-CoA + Ferredoxin (reduced form 4:2)  (cytosol)

Genes: WP_093330647.1, WP_093334040.1, WP_093329881.1, WP_093331525.1, WP_093331396.1, WP_093332291.1, WP_093333443.1, WP_093332020.1, WP_093334140.1, WP_093331192.1, WP_093332537.1, WP_093333410.1, WP_093333475.1, WP_093334083.1, WP_093332290.1, WP_093333446.1, WP_093333547.1, WP_093329874.1, WP_093331624.1, WP_093332473.1, WP_093331908.1, WP_093333445.1, WP_093333784.1, WP_093331788.1, WP_093330108.1, WP_093334230.1, WP_093330305.1, WP_093331652.1, WP_093332374.1, WP_093332319.1, WP_093329846.1, WP_093332969.1, WP_093333625.1, WP_093333255.1, WP_093332017.1, WP_093332401.1, WP_093334268.1, WP_093331998.1, WP_093332827.1, WP_093333698.1, WP_093333276.1, WP_093333027.1, WP_093329796.1, WP_093330313.1, WP_093330302.1, WP_093330821.1, WP_093333028.1, WP_093329930.1, WP_093333158.1, WP_093333728.1, WP_093333729.1